Citric Acid Cycle in Helicobacter typhlonius
Subsystem of EMBL GEMs Helicobacter typhlonius, a genome-scale metabolic model of Helicobacter typhlonius. It holds 8 reactions and 7 genes.
The model file names no subsystems; reactions are grouped by the subsystem or pathway that their identifiers have in BiGG, VMH, KEGG or MetaCyc, so a group may be only a fragment of its pathway.

1. Fumarase, EC 4.2.1.2
   Fumarate + H2O <=> L-Malate  (cytosol)
   Genes: BN2458_RS04375 [WP_011116632_1] and BN2458_RS04370 [WP_034342126_1]

2. Malate dehydrogenase, EC 1.1.1.37
   L-Malate + NAD+ <=> H+ + NADH + Oxaloacetate  (cytosol)
   Genes: BN2458_RS02130 [WP_034325548_1]

3. Citrate synthase, EC 2.3.3.3
   Acetyl-CoA + H2O + Oxaloacetate => Citrate + CoA + H+  (cytosol)
   Genes: BN2458_RS07435 [WP_034326988_1]

4. Aconitase, EC 4.2.1.3
   Citrate <=> Isocitrate  (cytosol)
   Genes: acnB [WP_034325817_1]

5. Isocitrate dehydrogenase (NADP), EC 1.1.1.42
   Isocitrate + NADP+ <=> 2-Oxoglutarate + CO2 + NADPH  (cytosol)
   Genes: BN2458_RS09280 [WP_034325415_1]

6. Citrate lyase, EC 4.1.3.6
   Citrate => Acetate + Oxaloacetate  (cytosol)

7. Malate dehydrogenase (ubiquinone 8 as acceptor)
   L-Malate + Ubiquinone-8 => Oxaloacetate + Ubiquinol-8  (cytosol)
   Genes: mqo [WP_034327273_1]

8. Malate dehydrogenase (menaquinone 8 as acceptor)
   L-Malate + Menaquinone 8 => Menaquinol 8 + Oxaloacetate  (cytosol)
   Genes: mqo [WP_034327273_1]